L-alanine degradation via dehydrogenase pathway in Micromonospora inaquosa

Class: Amino-acid degradation. Proteins placed by automatic annotation (unreviewed entries).

Sub-pathway: NH(3) and pyruvate from L-alanine
Step 1 of 1: alanine dehydrogenase (EC 1.4.1.1). Genes: ald (DLJ59_18755, A0A3N9WKP7)
  L-alanine + NAD(+) + H2O = pyruvate + NH4(+) + NADH + H(+) [RHEA:18405]
